Vitamin B6 metabolism - Bombiscardovia nodaiensis
KEGG pathway bnk00750
Organism: Bombiscardovia nodaiensis (Prokaryotes > Bacteria > Actinomycetota > Bombiscardovia)
Genes are placed on KEGG's reference pathway by orthology. The organism may not use every step.
Only part of this genome's gene assignments is listed here.
Class: Metabolism > Metabolism of cofactors and vitamins

Reactions
- Pyridoxal => Pyridoxal phosphate. ATP + Pyridoxal <=> ADP + Pyridoxal phosphate (R00174, EC 2.7.1.35). Catalysed by pyridoxine kinase: KIM372_07500.
- Pyridoxine => Pyridoxine phosphate. ATP + Pyridoxine <=> ADP + Pyridoxine phosphate (R01909, EC 2.7.1.35). Catalysed by pyridoxine kinase: KIM372_07500.
- Pyridoxamine => Pyridoxamine phosphate. ATP + Pyridoxamine <=> ADP + Pyridoxamine phosphate (R02493, EC 2.7.1.35). Catalysed by pyridoxine kinase: KIM372_07500.
